Regulon: Thhalv10006418m.g targets
Species: Eutrema salsugineum
Database: PlantRegMap
Method: promoter scan with the factor's binding motif, no further support

Genes with the motif in their promoter (402):
Thhalv10000024m.g, Thhalv10000161m.g, Thhalv10000162m.g, Thhalv10000174m.g, Thhalv10000220m.g, Thhalv10000255m.g, Thhalv10000329m.g, Thhalv10000353m.g, Thhalv10000375m.g, Thhalv10000408m.g, Thhalv10000433m.g, Thhalv10000475m.g, Thhalv10000629m.g, Thhalv10000668m.g, Thhalv10000702m.g, Thhalv10000962m.g, Thhalv10001065m.g, Thhalv10001104m.g, Thhalv10001121m.g, Thhalv10001165m.g, Thhalv10001190m.g, Thhalv10001303m.g, Thhalv10001470m.g, Thhalv10001658m.g, Thhalv10001676m.g,
Thhalv10001738m.g, Thhalv10001816m.g, Thhalv10001935m.g, Thhalv10002016m.g, Thhalv10002033m.g, Thhalv10002040m.g, Thhalv10002198m.g, Thhalv10002234m.g, Thhalv10002239m.g, Thhalv10002243m.g, Thhalv10002250m.g, Thhalv10002251m.g, Thhalv10002276m.g, Thhalv10002424m.g, Thhalv10002498m.g, Thhalv10002662m.g, Thhalv10002663m.g, Thhalv10002757m.g, Thhalv10002792m.g, Thhalv10002832m.g, Thhalv10003066m.g, Thhalv10003129m.g, Thhalv10003316m.g, Thhalv10003330m.g, Thhalv10003384m.g,
Thhalv10003491m.g, Thhalv10003768m.g, Thhalv10003838m.g, Thhalv10003881m.g, Thhalv10003986m.g, Thhalv10003994m.g, Thhalv10004068m.g, Thhalv10004219m.g, Thhalv10004222m.g, Thhalv10004276m.g, Thhalv10004534m.g, Thhalv10004549m.g, Thhalv10004668m.g, Thhalv10004715m.g, Thhalv10004852m.g, Thhalv10005027m.g, Thhalv10005264m.g, Thhalv10005311m.g, Thhalv10005348m.g, Thhalv10005358m.g, Thhalv10005411m.g, Thhalv10005619m.g, Thhalv10005828m.g, Thhalv10006019m.g, Thhalv10006020m.g,
Thhalv10006021m.g, Thhalv10006080m.g, Thhalv10006134m.g, Thhalv10006215m.g, Thhalv10006233m.g, Thhalv10006277m.g, Thhalv10006314m.g, Thhalv10006319m.g, Thhalv10006402m.g, Thhalv10006477m.g, Thhalv10006866m.g, Thhalv10007006m.g, Thhalv10007075m.g, Thhalv10007300m.g, Thhalv10007459m.g, Thhalv10007466m.g, Thhalv10007614m.g, Thhalv10007634m.g, Thhalv10007663m.g, Thhalv10007902m.g, Thhalv10008194m.g, Thhalv10008203m.g, Thhalv10008391m.g, Thhalv10008479m.g, Thhalv10008481m.g,
Thhalv10008555m.g, Thhalv10008606m.g, Thhalv10008691m.g, Thhalv10008752m.g, Thhalv10008759m.g, Thhalv10008803m.g, Thhalv10008848m.g, Thhalv10008870m.g, Thhalv10008898m.g, Thhalv10008937m.g, Thhalv10008956m.g, Thhalv10009013m.g, Thhalv10009051m.g, Thhalv10009299m.g, Thhalv10009380m.g, Thhalv10009405m.g, Thhalv10009476m.g, Thhalv10009503m.g, Thhalv10009545m.g, Thhalv10009566m.g, Thhalv10009635m.g, Thhalv10009649m.g, Thhalv10009766m.g, Thhalv10009786m.g, Thhalv10009818m.g,
Thhalv10010020m.g, Thhalv10010025m.g, Thhalv10010080m.g, Thhalv10010120m.g, Thhalv10010221m.g, Thhalv10010237m.g, Thhalv10010245m.g, Thhalv10010406m.g, Thhalv10010408m.g, Thhalv10010535m.g, Thhalv10010540m.g, Thhalv10010838m.g, Thhalv10010962m.g, Thhalv10010970m.g, Thhalv10011107m.g, Thhalv10011127m.g, Thhalv10011131m.g, Thhalv10011206m.g, Thhalv10011233m.g, Thhalv10011264m.g, Thhalv10011279m.g, Thhalv10011317m.g, Thhalv10011387m.g, Thhalv10011442m.g, Thhalv10011544m.g,
Thhalv10011597m.g, Thhalv10011801m.g, Thhalv10011806m.g, Thhalv10011893m.g, Thhalv10011926m.g, Thhalv10012038m.g, Thhalv10012047m.g, Thhalv10012146m.g, Thhalv10012218m.g, Thhalv10012222m.g, Thhalv10012353m.g, Thhalv10012360m.g, Thhalv10012406m.g, Thhalv10012442m.g, Thhalv10012466m.g, Thhalv10012720m.g, Thhalv10013165m.g, Thhalv10013255m.g, Thhalv10013256m.g, Thhalv10013289m.g, Thhalv10013322m.g, Thhalv10013383m.g, Thhalv10013645m.g, Thhalv10013685m.g, Thhalv10013797m.g,
Thhalv10013835m.g, Thhalv10013846m.g, Thhalv10013999m.g, Thhalv10014011m.g, Thhalv10014051m.g, Thhalv10014140m.g, Thhalv10014170m.g, Thhalv10014415m.g, Thhalv10014417m.g, Thhalv10014503m.g, Thhalv10014518m.g, Thhalv10014596m.g, Thhalv10014624m.g, Thhalv10014635m.g, Thhalv10014897m.g, Thhalv10014990m.g, Thhalv10014997m.g, Thhalv10015023m.g, Thhalv10015128m.g, Thhalv10015326m.g, Thhalv10015334m.g, Thhalv10015341m.g, Thhalv10015354m.g, Thhalv10015427m.g, Thhalv10015496m.g,
Thhalv10015520m.g, Thhalv10015537m.g, Thhalv10015577m.g, Thhalv10015668m.g, Thhalv10015699m.g, Thhalv10015758m.g, Thhalv10015838m.g, Thhalv10015987m.g, Thhalv10016019m.g, Thhalv10016020m.g, Thhalv10016066m.g, Thhalv10016144m.g, Thhalv10016154m.g, Thhalv10016257m.g, Thhalv10016266m.g, Thhalv10016366m.g, Thhalv10016373m.g, Thhalv10016377m.g, Thhalv10016407m.g, Thhalv10016490m.g, Thhalv10016491m.g, Thhalv10016569m.g, Thhalv10016596m.g, Thhalv10016688m.g, Thhalv10016717m.g,
Thhalv10016729m.g, Thhalv10016750m.g, Thhalv10016770m.g, Thhalv10016968m.g, Thhalv10017215m.g, Thhalv10017341m.g, Thhalv10017370m.g, Thhalv10017373m.g, Thhalv10017423m.g, Thhalv10017478m.g, Thhalv10017540m.g, Thhalv10017606m.g, Thhalv10017658m.g, Thhalv10017706m.g, Thhalv10017711m.g, Thhalv10017787m.g, Thhalv10017857m.g, Thhalv10017890m.g, Thhalv10017955m.g, Thhalv10017959m.g, Thhalv10018151m.g, Thhalv10018283m.g, Thhalv10018303m.g, Thhalv10018351m.g, Thhalv10018392m.g,
Thhalv10018604m.g, Thhalv10018655m.g, Thhalv10018689m.g, Thhalv10019083m.g, Thhalv10019254m.g, Thhalv10019390m.g, Thhalv10019470m.g, Thhalv10019505m.g, Thhalv10019527m.g, Thhalv10019549m.g, Thhalv10019553m.g, Thhalv10019589m.g, Thhalv10019780m.g, Thhalv10019829m.g, Thhalv10019918m.g, Thhalv10020015m.g, Thhalv10020227m.g, Thhalv10020428m.g, Thhalv10020435m.g, Thhalv10020440m.g, Thhalv10020526m.g, Thhalv10020560m.g, Thhalv10020642m.g, Thhalv10020660m.g, Thhalv10020689m.g,
Thhalv10020817m.g, Thhalv10020859m.g, Thhalv10020881m.g, Thhalv10021071m.g, Thhalv10021187m.g, Thhalv10021199m.g, Thhalv10021493m.g, Thhalv10021596m.g, Thhalv10021662m.g, Thhalv10021710m.g, Thhalv10021760m.g, Thhalv10021922m.g, Thhalv10022055m.g, Thhalv10022069m.g, Thhalv10022086m.g, Thhalv10022147m.g, Thhalv10022163m.g, Thhalv10022262m.g, Thhalv10022343m.g, Thhalv10022346m.g, Thhalv10022374m.g, Thhalv10022662m.g, Thhalv10022763m.g, Thhalv10022852m.g, Thhalv10022947m.g,
Thhalv10022957m.g, Thhalv10022962m.g, Thhalv10022969m.g, Thhalv10022979m.g, Thhalv10022994m.g, Thhalv10023054m.g, Thhalv10023055m.g, Thhalv10023071m.g, Thhalv10023075m.g, Thhalv10023090m.g, Thhalv10023238m.g, Thhalv10023251m.g, Thhalv10023347m.g, Thhalv10023374m.g, Thhalv10023394m.g, Thhalv10023461m.g, Thhalv10023518m.g, Thhalv10023643m.g, Thhalv10023712m.g, Thhalv10023929m.g, Thhalv10023968m.g, Thhalv10024044m.g, Thhalv10024137m.g, Thhalv10024593m.g, Thhalv10024616m.g,
Thhalv10024634m.g, Thhalv10024716m.g, Thhalv10024753m.g, Thhalv10024835m.g, Thhalv10024840m.g, Thhalv10024869m.g, Thhalv10025053m.g, Thhalv10025182m.g, Thhalv10025227m.g, Thhalv10025345m.g, Thhalv10025386m.g, Thhalv10025432m.g, Thhalv10025443m.g, Thhalv10025758m.g, Thhalv10025948m.g, Thhalv10026110m.g, Thhalv10026128m.g, Thhalv10026192m.g, Thhalv10026223m.g, Thhalv10026346m.g, Thhalv10026573m.g, Thhalv10026596m.g, Thhalv10026639m.g, Thhalv10026660m.g, Thhalv10026789m.g,
Thhalv10026839m.g, Thhalv10026934m.g, Thhalv10027031m.g, Thhalv10027045m.g, Thhalv10027084m.g, Thhalv10027115m.g, Thhalv10027129m.g, Thhalv10027156m.g, Thhalv10027195m.g, Thhalv10027241m.g, Thhalv10027293m.g, Thhalv10027406m.g, Thhalv10027515m.g, Thhalv10027597m.g, Thhalv10027602m.g, Thhalv10027719m.g, Thhalv10027805m.g, Thhalv10027830m.g, Thhalv10027842m.g, Thhalv10027970m.g, Thhalv10028031m.g, Thhalv10028050m.g, Thhalv10028069m.g, Thhalv10028212m.g, Thhalv10028308m.g,
Thhalv10028323m.g, Thhalv10028365m.g, Thhalv10028633m.g, Thhalv10028770m.g, Thhalv10028826m.g, Thhalv10028840m.g, Thhalv10028845m.g, Thhalv10028931m.g, Thhalv10028948m.g, Thhalv10028977m.g, Thhalv10029027m.g, Thhalv10029056m.g, Thhalv10029096m.g, Thhalv10029107m.g, Thhalv10029172m.g, Thhalv10029192m.g, Thhalv10029199m.g, Thhalv10029216m.g, Thhalv10029236m.g, Thhalv10029264m.g, Thhalv10029267m.g, Thhalv10029277m.g, Thhalv10029281m.g, Thhalv10029383m.g, Thhalv10029411m.g,
Thhalv10029437m.g, Thhalv10029498m.g
